PpGpp biosynthesis in Pseudomonas asplenii

Class: Purine metabolism. Proteins placed by automatic annotation (unreviewed entries).

Sub-pathway: ppGpp from GDP
Step 1 of 1: guanosine-3',5'-bis(diphosphate) 3'-diphosphatase (EC 3.1.7.2). Genes: PF66_03801 (A0A0N0E3D3), SAMN05216598_1635 (A0A1H1SAX4)
  guanosine 3',5'-bis(diphosphate) + H2O = GDP + diphosphate + H(+) [RHEA:14253]
